Organism: Rugosibacter aromaticivorans. Proteins placed by automatic annotation (unreviewed entries).

Member: preQ1 synthase (EC 1.7.1.13). Genes: queF (PG1C_04480, A0A0C5J7I9)
  7-aminomethyl-7-carbaguanine + 2 NADP(+) = 7-cyano-7-carbaguanine + 2 NADPH + 3 H(+) [RHEA:13409]
Member: tRNA-guanosine(34) preQ1 transglycosylase (EC 2.4.2.29). Genes: tgt (PG1C_11890, A0A0C5JAK0)
  7-aminomethyl-7-carbaguanine + guanosine(34) in tRNA = 7-aminomethyl-7-carbaguanosine(34) in tRNA + guanine [RHEA:24104]
Member: S-adenosylmethionine:tRNA ribosyltransferase-isomerase (EC 2.4.99.17). Genes: queA (PG1C_11895, A0A0C5JNL5)
  7-aminomethyl-7-carbaguanosine(34) in tRNA + S-adenosyl-L-methionine = epoxyqueuosine(34) in tRNA + adenine + L-methionine + 2 H(+) [RHEA:32155]
Member: epoxyqueuosine reductase (EC 1.17.99.6). Genes: queG (PG1C_13520, A0A0C5JBR2)
  epoxyqueuosine(34) in tRNA + AH2 = queuosine(34) in tRNA + A + H2O [RHEA:32159]

Pathway: tRNA-queuosine biosynthesis (trna modification) in Rugosibacter aromaticivorans.
